Organism: Mus musculus (translated from human by orthology)

Regulation collected from pathway and interaction resources:
- Lnx1 (E3 ubiquitin-protein ligase LNX) inhibits [this gene product] [Lit-BM-17, SIGNOR; PMID 22889411]

Target: Cldn17
Identifier: Q8BXA6
Protein name: Claudin-17